Pathway: Fat digestion and absorption - Tachyglossus aculeatus (Australian echidna)
KEGG pathway tacu04975
Organism: Tachyglossus aculeatus (Australian echidna) (Eukaryotes > Animals > Mammals > Monotremata)
Projected from a reference pathway through KEGG orthologs, so not all of it need apply to this organism.
Only part of this genome's gene assignments is listed here.
Class: Organismal Systems > Digestive system

[Interactions and regulation (reference wiring, genes placed by orthology)]
FABP2 binds Fatty acid.
FABP1 binds Fatty acid.

[Genes]
ACAT1 (119941201): acetyl-CoA C-acetyltransferase [K00626; EC 2.3.1.9]
ACAT2 (119945210): acetyl-CoA C-acetyltransferase [K00626; EC 2.3.1.9]
PLPP2 (119919857): phospholipid phosphatase [K01080; EC 3.1.3.4, 3.1.3.113, 3.1.3.114, 3.1.3.115]
PLPP3 (119933656): phospholipid phosphatase [K01080; EC 3.1.3.4, 3.1.3.113, 3.1.3.114, 3.1.3.115]
PLPP1 (119944497): phospholipid phosphatase [K01080; EC 3.1.3.4, 3.1.3.113, 3.1.3.114, 3.1.3.115]
119950251: phospholipid phosphatase [K01080; EC 3.1.3.4, 3.1.3.113, 3.1.3.114, 3.1.3.115]
ABCA1 (119947850): ATP-binding cassette, subfamily A (ABC1), member 1 [K05641]
ABCG5 (119932409): ATP-binding cassette, subfamily G (WHITE), member 5 (sterolin 1) [K05683]
ABCG8 (119932333): ATP-binding cassette, subfamily G (WHITE), member 8 (sterolin 2) [K05684]
CD36 (119920899): CD36 antigen [K06259]
SLC27A4 (119927216): solute carrier family 27 (fatty acid transporter), member 1/4 [K08745; EC 6.2.1.-]
SLC27A1 (119949376): solute carrier family 27 (fatty acid transporter), member 1/4 [K08745; EC 6.2.1.-]
FABP1 (119933553): fatty acid-binding protein 1, liver [K08750]
FABP2 (119947711): fatty acid-binding protein 2, intestinal [K08751]
APOA1 (119935224): apolipoprotein A-I [K08757]
APOA4 (119934994): apolipoprotein A-IV [K08760]
DGAT1 (119940145): diacylglycerol O-acyltransferase 1 [K11155; EC 2.3.1.20, 2.3.1.75, 2.3.1.76]
DGAT2 (119941648): diacylglycerol O-acyltransferase 2 [K11160; EC 2.3.1.20, 2.3.1.75]
CEL (119927127): bile salt-stimulated lipase [K12298; EC 3.1.1.3, 3.1.1.13]
AGPAT2 (119926731): lysophosphatidate acyltransferase [K13509; EC 2.3.1.51]
AGPAT1 (119946860): lysophosphatidate acyltransferase [K13509; EC 2.3.1.51]
SCARB1 (119941833): scavenger receptor class B, member 1 [K13885]
119938706: pancreatic triacylglycerol lipase [K14073; EC 3.1.1.3]
PNLIPRP1 (119938007): pancreatic lipase-related protein 1 [K14074; EC 3.1.1.3]
119938008: pancreatic lipase-related protein 2 [K14075; EC 3.1.1.3]
GOT2 (119934605): aspartate aminotransferase, mitochondrial [K14455; EC 2.6.1.1]
MOGAT3 (119947228): 2-acylglycerol O-acyltransferase 3 [K14456; EC 2.3.1.20, 2.3.1.22]
MOGAT2 (119941551): 2-acylglycerol O-acyltransferase 2 [K14457; EC 2.3.1.22]
119947229: 2-acylglycerol O-acyltransferase 2 [K14457; EC 2.3.1.22]
CLPS (119930973): colipase [K14460]
NPC1L1 (119934520): Niemann-Pick C1-like protein 1 [K14461]
APOB (119932447): apolipoprotein B [K14462]
MTTP (119947697): microsomal triglyceride transfer protein large subunit [K14463]
